UMP biosynthesis via salvage pathway in Falsochrobactrum ovis

Class: Pyrimidine metabolism. Proteins placed by automatic annotation (unreviewed entries).

Sub-pathway: UMP from uracil
Step 1 of 1: uracil phosphoribosyltransferase (EC 2.4.2.9). Genes: upp (C7374_10711, A0A364JUC8)
  UMP + diphosphate = 5-phospho-alpha-D-ribose 1-diphosphate + uracil [RHEA:13017]
